One subsystem of EMBL GEMs Polynucleobacter necessarius STIR1, a genome-scale metabolic model of Polynucleobacter necessarius STIR1: 28 reactions and 18 genes.
The model file names no subsystems; reactions are grouped by the subsystem or pathway that their identifiers have in BiGG, VMH, KEGG or MetaCyc, so a group may be only a fragment of its pathway.

- H2O + Two disacharide linked murein units, pentapeptide crosslinked tetrapeptide (A2pm->D-ala) (middle of chain) → Two linked disacharide pentapeptide and tetrapeptide murein units (uncrosslinked, middle of chain) in the periplasm. Murein D,D-endopeptidase (murein5px4p) (periplasm), encoded by WP_012358019.1.
- H2O + Three disacharide linked murein units (tetrapeptide crosslinked tetrapeptide (A2pm->D-ala) & tetrapeptide corsslinked tetrapeptide (A2pm->D-ala)) (middle of chain) → Three disacharide linked murein units (tetrapeptide crosslinked tetrapeptide (A2pm->D-ala), one uncrosslinked tetrapaptide) (middle of chain) in the periplasm. Murein D,D-endopeptidase (murein4px4px4p) (periplasm), encoded by WP_012358019.1.
- Three disacharide linked murein units (tetrapeptide crosslinked tetrapeptide (A2pm->D-ala), one uncrosslinked tetrapaptide) (middle of chain) → N-Acetyl-D-glucosamine(anhydrous)N-Acetylmuramyl-tetrapeptide + Two disacharide linked murein units, tetrapeptide corsslinked tetrapeptide (A2pm->D-ala) (middle of chain) in the periplasm. Murein lytic transglycosylase (murein4px4p4p) (periplasm), encoded by WP_012357241.1 or WP_012357420.1 or WP_012358179.1 or WP_012358532.1.
- N-Acetyl-D-glucosamine(anhydrous)N-Acetylmuramyl-tetrapeptide + H2O → L-alanine-D-glutamate-meso-2,6-diaminoheptanedioate-D-alanine + N-Acetyl-D-glucosamine(anhydrous)N-Acetylmuramic acid in the periplasm. N-Acetyl-D-glucosamine(anhydrous)N-Acetylmuramyl-tetrapeptide amidase (periplasm), encoded by WP_012358155.1.
- N-Acetyl-D-glucosamine(anhydrous)N-Acetylmuramic acid [periplasm] + H+ [periplasm] → N-Acetyl-D-glucosamine(anhydrous)N-Acetylmuramic acid [cytosol] + H+ [cytosol]. GlcNAc-anhMurNAc transport in via proton symport (periplasm), encoded by WP_012358543.1.
- N-Acetyl-D-glucosamine(anhydrous)N-Acetylmuramic acid + H2O → N-Acetyl-D-glucosamine + 1,6-anhydrous-N-Acetylmuramate in the cytosol. N-Acetyl-D-glucosamine(anhydrous)N-Acetylmuramyl beta -1,4-N-acetylglucosaminidase, encoded by WP_012357462.1.
- N-Acetyl-D-glucosamine + ATP → N-Acetyl-D-glucosamine 6-phosphate + ADP + H+ in the cytosol. N-acetylglucosamine kinase (EC 2.7.1.59), no gene assigned.
- 1,6-anhydrous-N-Acetylmuramate + ATP + H2O → N-acetylmuramate 6-phosphate + ADP + H+ in the cytosol. 1,6-anhydrous-N-Acetylmuramate kinase, encoded by WP_012358422.1.
- N-Acetyl-D-glucosamine(anhydrous)N-Acetylmuramyl-tetrapeptide [periplasm] + H+ [periplasm] → N-Acetyl-D-glucosamine(anhydrous)N-Acetylmuramyl-tetrapeptide [cytosol] + H+ [cytosol]. GlcNAc-anhMurNAc tetrapeptide transport in via proton symport (periplasm), encoded by WP_012358543.1.
- N-Acetyl-D-glucosamine(anhydrous)N-Acetylmuramyl-tetrapeptide + H2O → L-alanine-D-glutamate-meso-2,6-diaminoheptanedioate-D-alanine + N-Acetyl-D-glucosamine(anhydrous)N-Acetylmuramic acid in the cytosol. N-Acetyl-D-glucosamine(anhydrous)N-Acetylmuramyl-tetrapeptide amidase, encoded by WP_012357285.1.
- L-alanine-D-glutamate-meso-2,6-diaminoheptanedioate-D-alanine + H2O → L-alanine-D-glutamate-meso-2,6-diaminoheptanedioate + D-Alanine in the cytosol. Tetrapeptide L,D-carboxypeptidase, encoded by WP_012357572.1.
- L-alanine-D-glutamate-meso-2,6-diaminoheptanedioate + ATP + UDP-N-acetylmuramate → ADP + H+ + Phosphate + UDP-N-acetylmuramoyl-L-alanyl-D-gamma-glutamyl-meso-2,6-diaminopimelate in the cytosol. UDP-N-acetylmuramate:L-alanyl-gamma-D-glutamyl-meso-diaminopimelate ligase, encoded by WP_012357298.1.
- L-alanine-D-glutamate-meso-2,6-diaminoheptanedioate-D-alanine + ATP + UDP-N-acetylmuramate → ADP + H+ + Phosphate + UDP-N-acetylmuramoyl-L-alanyl-D-gamma-glutamyl-meso-2,6-diaminopimelate-D-alanine in the cytosol. UDP-N-acetylmuramate:L-alanyl-gamma-D-glutamyl-meso-diaminopimelate-D-alanine ligase, encoded by WP_012357298.1.
- H2O + UDP-N-acetylmuramoyl-L-alanyl-D-gamma-glutamyl-meso-2,6-diaminopimelate-D-alanine → D-Alanine + UDP-N-acetylmuramoyl-L-alanyl-D-gamma-glutamyl-meso-2,6-diaminopimelate in the cytosol. UDP-N-acetylmuramoyl-L-alanyl-D-gamma-glutamyl-meso-2,6-diaminopimelate-D-alanine L,D-carboxypeptidase, encoded by WP_012357572.1.
- N-Acetyl-D-glucosamine(anhydrous)N-Acetylmuramyl-tetrapeptide + H2O → D-Alanine + N-Acetyl-D-glucosamine(anhydrous)N-Acetylmuramyl-tripeptide in the cytosol. N-Acetyl-D-glucosamine(anhydrous)N-Acetylmuramyl-tetrapeptide L,D-carboxypeptidase, encoded by WP_012357572.1.
- N-Acetyl-D-glucosamine(anhydrous)N-Acetylmuramyl-tripeptide + H2O → L-alanine-D-glutamate-meso-2,6-diaminoheptanedioate + N-Acetyl-D-glucosamine(anhydrous)N-Acetylmuramic acid in the cytosol. N-Acetyl-D-glucosamine(anhydrous)N-Acetylmuramyl-tripeptide amidase, encoded by WP_012357285.1.
- N-Acetyl-D-glucosamine(anhydrous)N-Acetylmuramyl-tripeptide + H2O → N-Acetyl-D-glucosamine + 1,6-anhydrous-N-Acetylmuramyl-tripeptide in the cytosol. N-Acetyl-D-glucosamine(anhydrous)N-Acetylmuramyl-tripeptide beta -1,4-N-acetylglucosaminidase, encoded by WP_012357462.1.
- 1,6-anhydrous-N-Acetylmuramyl-tripeptide + H2O → L-alanine-D-glutamate-meso-2,6-diaminoheptanedioate + 1,6-anhydrous-N-Acetylmuramate in the cytosol. Anhydrous-N-Acetylmuramyl-tripeptide amidase, encoded by WP_012357285.1.
- N-Acetyl-D-glucosamine(anhydrous)N-Acetylmuramyl-tetrapeptide + H2O → N-Acetyl-D-glucosamine + 1,6-anhydrous-N-Acetylmuramyl-tetrapeptide in the cytosol. N-Acetyl-D-glucosamine(anhydrous)N-Acetylmuramyl-tetrapeptide beta -1,4-N-acetylglucosaminidase, encoded by WP_012357462.1.
- 1,6-anhydrous-N-Acetylmuramyl-tetrapeptide + H2O → L-alanine-D-glutamate-meso-2,6-diaminoheptanedioate-D-alanine + 1,6-anhydrous-N-Acetylmuramate in the cytosol. Anhydrous-N-Acetylmuramyl-tetrapeptide amidase, encoded by WP_012357285.1.
- 1,6-anhydrous-N-Acetylmuramyl-tetrapeptide + H2O → D-Alanine + 1,6-anhydrous-N-Acetylmuramyl-tripeptide in the cytosol. Anhydrous-N-Acetylmuramyl-tetrapeptide L,D-carboxypeptidase, encoded by WP_012357572.1.
- H2O + Two disacharide linked murein units, tetrapeptide corsslinked tetrapeptide (A2pm->D-ala) (middle of chain) → Two linked disacharide tetrapeptide murein units (uncrosslinked, middle of chain) in the periplasm. Murein D,D-endopeptidase (murein4px4p) (periplasm), encoded by WP_012358019.1.
- Two linked disacharide tetrapeptide murein units (uncrosslinked, middle of chain) → 2 N-Acetyl-D-glucosamine(anhydrous)N-Acetylmuramyl-tetrapeptide in the periplasm. Murein lytic transglycosylase (murein4p4p) (periplasm), encoded by WP_012357241.1 or WP_012357420.1 or WP_012358179.1 or WP_012358532.1.
- H2O + Two disacharide linked murein units, tripeptide crosslinked tripeptide (A2pm->A2pm) (middle of chain) → Two linked disacharide tripeptide murein units (uncrosslinked, middle of chain) in the periplasm. Murein L,D-endopeptidase (murein3px3p) (periplasm), encoded by WP_012357444.1 or WP_012357663.1 or WP_012358224.1 or WP_012358381.1 or WP_012358463.1 or WP_012358464.1.
- Two linked disacharide tripeptide murein units (uncrosslinked, middle of chain) → 2 N-Acetyl-D-glucosamine(anhydrous)N-Acetylmuramyl-tripeptide in the periplasm. Murein lytic transglycosylase (murein3p3p) (periplasm), encoded by WP_012357241.1 or WP_012357420.1 or WP_012358179.1 or WP_012358532.1.
- N-Acetyl-D-glucosamine(anhydrous)N-Acetylmuramyl-tripeptide + H2O → L-alanine-D-glutamate-meso-2,6-diaminoheptanedioate + N-Acetyl-D-glucosamine(anhydrous)N-Acetylmuramic acid in the periplasm. N-Acetyl-D-glucosamine(anhydrous)N-Acetylmuramyl-tripeptide amidase (periplasm), encoded by WP_012358155.1.
- ATP [cytosol] + H2O [cytosol] + L-alanine-D-glutamate-meso-2,6-diaminoheptanedioate [periplasm] → L-alanine-D-glutamate-meso-2,6-diaminoheptanedioate [cytosol] + ADP [cytosol] + H+ [cytosol] + Phosphate [cytosol]. Tripeptide (LalaDgluMdap) transport via ABC system (periplasm), no gene assigned.
- N-Acetyl-D-glucosamine(anhydrous)N-Acetylmuramyl-tripeptide [periplasm] + H+ [periplasm] → N-Acetyl-D-glucosamine(anhydrous)N-Acetylmuramyl-tripeptide [cytosol] + H+ [cytosol]. GlcNAc-anhMurNAc tripeptide transport in via proton symport (periplasm), encoded by WP_012358543.1.

Subsystem: Murein Recycling